One subsystem of EMBL GEMs Prauserella marina DSM 45268, a genome-scale metabolic model of Prauserella marina DSM 45268: 3 reactions and 9 genes.
The model file names no subsystems; reactions are grouped by the subsystem or pathway that their identifiers have in BiGG, VMH, KEGG or MetaCyc, so a group may be only a fragment of its pathway.

1. Acyl-CoA dehydrogenase (butanoyl-CoA), EC 1.3.99.2
   Crotonoyl-CoA + H+ + NADH => Butanoyl-CoA + NAD+  (cytosol)
   Genes: WP_091800902.1 or WP_091803491.1 or WP_091809407.1 or WP_091810492.1

2. Acyl-CoA dehydrogenase (hexanoyl-CoA), EC 1.3.1.44
   H+ + Trans-Hex-2-enoyl-CoA + NADH => Hexanoyl-CoA (n-C6:0CoA) + NAD+  (cytosol)
   Genes: WP_091803491.1 or WP_091810492.1

3. Fatty acid  CoA ligase  tetradecanoate
   ATP + CoA + Tetradecanoate (n-C14:0) => AMP + Diphosphate + Tetradecanoyl-CoA (n-C14:0CoA)  (cytosol)
   Genes: WP_091795583.1 or WP_091795625.1 or WP_091803396.1 or WP_091806083.1 or WP_091809445.1

Genes: WP_091800902.1, WP_091803491.1, WP_091809407.1, WP_091810492.1, WP_091795583.1, WP_091795625.1, WP_091803396.1, WP_091806083.1, WP_091809445.1

Subsystem: Fatty Acid Degradation